A KEGG organism pathway
Organism: Gordonia rubripertincta (Prokaryotes > Bacteria > Actinomycetota > Gordonia)
Projected from a reference pathway through KEGG orthologs, so not all of it need apply to this organism.

## Reaction sequence 1
Step 1: L-Aspartate => 4-Phospho-L-aspartate. ATP + L-Aspartate <=> ADP + 4-Phospho-L-aspartate (R00480, EC 2.7.2.4). Catalysed by aspartate kinase: ask (GCWB2_02335).
Step 2: 4-Phospho-L-aspartate => L-Aspartate 4-semialdehyde. L-Aspartate 4-semialdehyde + Orthophosphate + NADP+ <=> 4-Phospho-L-aspartate + NADPH + H+ (R02291, EC 1.2.1.11). Catalysed by aspartate-semialdehyde dehydrogenase: asd (GCWB2_02340).
Step 3: L-Aspartate 4-semialdehyde <=> L-Homoserine. L-Homoserine + NAD+ <=> L-Aspartate 4-semialdehyde + NADH + H+ (R01773, EC 1.1.1.3). Catalysed by homoserine dehydrogenase: hom (GCWB2_09325). Alternatively: L-Homoserine + NADP+ <=> L-Aspartate 4-semialdehyde + NADPH + H+ (R01775, EC 1.1.1.3). Catalysed by homoserine dehydrogenase: hom.
Step 4: L-Homoserine => O-Phospho-L-homoserine. ATP + L-Homoserine <=> ADP + O-Phospho-L-homoserine (R01771, EC 2.7.1.39). Catalysed by homoserine kinase: thrB (GCWB2_09335).
Step 5: O-Phospho-L-homoserine => L-Threonine. O-Phospho-L-homoserine + H2O <=> L-Threonine + Orthophosphate (R01466, EC 4.2.3.1). Catalysed by threonine synthase: thrC (GCWB2_09330).

## Reaction sequence 2
Step 1: L-Aspartate => 4-Phospho-L-aspartate. Reaction R00480 (ask), as in step 1 of reaction sequence 1.
Step 2: 4-Phospho-L-aspartate => L-Aspartate 4-semialdehyde. Reaction R02291 (asd), as in step 2 of reaction sequence 1.
Step 3: L-Aspartate 4-semialdehyde => L-2,4-Diaminobutanoate. L-Glutamate + L-Aspartate 4-semialdehyde <=> 2-Oxoglutarate + L-2,4-Diaminobutanoate (R06977, EC 2.6.1.76). Catalysed by diaminobutyrate-2-oxoglutarate transaminase: ectB (GCWB2_15000).
Step 4: L-2,4-Diaminobutanoate => N(gamma)-Acetyldiaminobutyrate. L-2,4-Diaminobutanoate + Acetyl-CoA <=> N(gamma)-Acetyldiaminobutyrate + CoA (R06978, EC 2.3.1.178). Catalysed by L-2,4-diaminobutyric acid acetyltransferase: ectA (GCWB2_14995).
Step 5: N(gamma)-Acetyldiaminobutyrate => Ectoine. N(gamma)-Acetyldiaminobutyrate <=> H2O + Ectoine (R06979, EC 4.2.1.108). Catalysed by L-ectoine synthase: ectC (GCWB2_15005).

## Reaction sequence 3
Step 1: Choline => Betaine aldehyde. Choline + Oxygen <=> Betaine aldehyde + Hydrogen peroxide (R01022, EC 1.1.3.17). Catalysed by choline oxidase: codA (GCWB2_03940).
Step 2: Betaine aldehyde => Betaine. Betaine aldehyde + NAD+ + H2O <=> Betaine + NADH + 2 H+ (R02565, EC 1.2.1.8). Catalysed by betaine-aldehyde dehydrogenase: gbsA1 (GCWB2_03945), prr (GCWB2_08685). Alternatively: Betaine aldehyde + NADP+ + H2O <=> Betaine + NADPH + 2 H+ (R02566, EC 1.2.1.8). Catalysed by betaine-aldehyde dehydrogenase: gbsA1, prr. Alternatively: Betaine aldehyde + Oxygen + H2O <=> Betaine + Hydrogen peroxide (R08211, EC 1.1.3.17). Catalysed by choline oxidase: codA.

## Reaction sequence 4
Step 1: 3-Phospho-D-glycerate <=> 3-Phosphonooxypyruvate. 3-Phospho-D-glycerate + NAD+ <=> 3-Phosphonooxypyruvate + NADH + H+ (R01513, EC 1.1.1.95). Catalysed by D-3-phosphoglycerate dehydrogenase / 2-oxoglutarate reductase: serA (GCWB2_16800).
Step 2: 3-Phosphonooxypyruvate <=> O-Phospho-L-serine. O-Phospho-L-serine + 2-Oxoglutarate <=> 3-Phosphonooxypyruvate + L-Glutamate (R04173, EC 2.6.1.52). Catalysed by phosphoserine aminotransferase: serC (GCWB2_06085).
Step 3: O-Phospho-L-serine => L-Serine. O-Phospho-L-serine + H2O <=> L-Serine + Orthophosphate (R00582, EC 3.1.3.3). Catalysed by phosphoserine phosphatase: serB2 (GCWB2_17065).

## Reaction sequence 5
Step 1: Glycine + Lipoylprotein <=> [Protein]-S8-aminomethyldihydrolipoyllysine + CO2 (R03425, EC 1.4.4.2). Catalysed by glycine cleavage system P protein (glycine dehydrogenase): gcvP (GCWB2_10725).
Step 2: [Protein]-S8-aminomethyldihydrolipoyllysine + Tetrahydrofolate <=> Dihydrolipoylprotein + 5,10-Methylenetetrahydrofolate + Ammonia (R04125, EC 2.1.2.10). Catalysed by glycine cleavage system T protein (aminomethyltransferase): gcvT (GCWB2_15925).
Step 3: Dihydrolipoylprotein => Lipoylprotein. Dihydrolipoylprotein + NAD+ <=> Lipoylprotein + NADH + H+ (R03815, EC 1.8.1.4). Catalysed by dihydrolipoyl dehydrogenase: lpdC (GCWB2_03460).
Step 4: From the substrate of step 2: Glycine + Tetrahydrofolate => Ammonia + 5,10-Methylenetetrahydrofolate. Glycine + Tetrahydrofolate + NAD+ <=> 5,10-Methylenetetrahydrofolate + Ammonia + CO2 + NADH + H+ (R01221, EC 1.4.1.27). Catalysed by glycine cleavage system P protein (glycine dehydrogenase): gcvP; dihydrolipoyl dehydrogenase: lpdC; glycine cleavage system T protein (aminomethyltransferase): gcvT; glycine cleavage system H protein: gcvH (GCWB2_10700).

## Further reactions
Glycine <=> L-Serine. 5,10-Methylenetetrahydrofolate + Glycine + H2O <=> Tetrahydrofolate + L-Serine (R00945, EC 2.1.2.1). Catalysed by glycine hydroxymethyltransferase: glyA2 (GCWB2_09370), glyA1 (GCWB2_08205).
L-Serine => Pyruvate. L-Serine <=> Pyruvate + Ammonia (R00220, EC 4.3.1.19). Catalysed by threonine dehydratase: ilvA (GCWB2_15515), tdcB (GCWB2_08075), psdht (GCWB2_08600).
Ectoine => N(alpha)-Acetyl-L-2,4-diaminobutyrate. Ectoine + H2O <=> N(alpha)-Acetyl-L-2,4-diaminobutyrate (R09800, EC 3.5.4.44). Catalysed by ectoine hydrolase: GCWB2_20415.
L-Serine + L-Homocysteine => L-Cystathionine. L-Serine + L-Homocysteine <=> L-Cystathionine + H2O (R01290, EC 4.2.1.22). Catalysed by cystathionine beta-synthase: cbs (GCWB2_08065).
L-2,4-Diaminobutanoate => 1,3-Diaminopropane. L-2,4-Diaminobutanoate <=> 1,3-Diaminopropane + CO2 (R07650, EC 4.1.1.86). Catalysed by L-2,4-diaminobutyrate decarboxylase: ddc (GCWB2_02970).
Ectoine => 5-Hydroxyectoine. Ectoine + 2-Oxoglutarate + Oxygen <=> 5-Hydroxyectoine + Succinate + CO2 (R08050, EC 1.14.11.55). Catalysed by ectoine hydroxylase: GCWB2_20775.
5-Hydroxyectoine <=> (2S,3S)-2-Acetamido-3-hydroxy-4-aminobutyrate. 5-Hydroxyectoine + H2O <=> (2S,3S)-2-Acetamido-3-hydroxy-4-aminobutyrate (R13638, EC 3.5.4.44). Catalysed by ectoine hydrolase: GCWB2_20415.
Aminoacetone => Methylglyoxal. Aminoacetone + H2O + Oxygen <=> Methylglyoxal + Ammonia + Hydrogen peroxide (R02529, EC 1.4.3.4). Catalysed by monoamine oxidase: puo (GCWB2_09740).
L-Threonine => 2-Oxobutanoate. L-Threonine <=> 2-Oxobutanoate + Ammonia (R00996, EC 4.3.1.19). Catalysed by threonine dehydratase: ilvA, tdcB, psdht.
L-Serine => L-Cysteine. L-Serine + Hydrogen sulfide <=> L-Cysteine + H2O (R00891, EC 4.2.1.22). Catalysed by cystathionine beta-synthase: cbs.
L-Serine => Phosphatidylserine. CDP-diacylglycerol + L-Serine <=> CMP + Phosphatidylserine (R01800, EC 2.7.8.8). Catalysed by CDP-diacylglycerol---serine O-phosphatidyltransferase: GCWB2_03235.
L-Serine => L-Tryptophan. L-Serine + Indoleglycerol phosphate <=> L-Tryptophan + D-Glyceraldehyde 3-phosphate + H2O (R02722, EC 4.2.1.20). Catalysed by tryptophan synthase alpha chain: trpA (GCWB2_09855); tryptophan synthase beta chain: trpB1 (GCWB2_09850); tryptophan synthase beta chain: trpB2 (GCWB2_23465).
D-Glycerate => 2-Phospho-D-glycerate. D-Glycerate + ATP <=> 2-Phospho-D-glycerate + ADP (R08572, EC 2.7.1.165). Catalysed by glycerate 2-kinase: glxK (GCWB2_15895).
2-Phospho-D-glycerate <=> 3-Phospho-D-glycerate (R01518, EC 5.4.2.11). Catalysed by 2,3-bisphosphoglycerate-dependent phosphoglycerate mutase: gpmA (GCWB2_04755).

Name of this pathway: Glycine, serine and threonine metabolism - Gordonia rubripertincta
KEGG pathway gru00260
Class: Metabolism > Amino acid metabolism

Serine is derived from 3-phospho-D-glycerate, an intermediate of glycolysis, and glycine is derived from serine. Threonine is an essential amino acid, which animals cannot synthesize. In bacteria and plants, threonine is derived from aspartate.

## Modules complete in this genome
Serine biosynthesis, glycerate-3P => serine (M00020)
Ectoine biosynthesis, aspartate => ectoine (M00033)
Threonine biosynthesis, aspartate => homoserine => threonine (M00018)
Betaine biosynthesis, choline => betaine (M00555)
Glycine cleavage system (M00621)
